2781599.3 (emmamglass/ProbioticsAndWomensHealth): Pantothenate and CoA biosynthesis
Organism: Streptococcus oriscaviae
12 reactions and 12 genes.
The model file names no subsystems; reactions are grouped by the subsystem or pathway that their identifiers have in BiGG, VMH, KEGG or MetaCyc, so a group may be only a fragment of its pathway.
The model names genes by KEGG entries, such as sst:SSUST3_0662. These are probably homologs, not this organism's own genes.

1. (R)-Pantoate:NADP+ 2-oxidoreductase, EC 1.1.1.169
   Pantoate + NADP ⇌ 2-Dehydropantoate + NADPH + H+  (cytosol)
   Genes: sst:SSUST3_0662 or sdz:Asd1617_00381

2. ATP:pantothenate 4'-phosphotransferase, EC 2.7.1.33, 2.7.1.34
   Pantetheine + ATP ⇌ Phosphopantetheine + ADP + H+  (cytosol)
   Genes: ssw:SSGZ1_0959

3. Pantetheine-Phosphate Adenylyltransferase, EC 2.7.7.3
   ATP + Phosphopantetheine → Dephospho-CoA + PPi  (cytosol)
   Genes: sst:SSUST3_1523

4. Dephospho-Coa Kinase, EC 2.7.1.24
   ATP + Dephospho-CoA → ADP + CoA + H+  (cytosol)
   Genes: sup:YYK_05850

5. ATP:pantothenate 4'-phosphotransferase, EC 2.7.1.33
   PAN + ATP ⇌ 4-phosphopantothenate + ADP + H+  (cytosol)
   Genes: ssw:SSGZ1_0959

6. (R)-4'-Phosphopantothenate:L-Cysteine Ligase, EC 6.3.2.5
   4-phosphopantothenate + CTP + L-Cysteine → PPi + CMP + 2 H+ + (R)-4'-Phosphopantothenoyl-L-cysteine  (cytosol)
   Genes: ssui:T15_1299

7. N-[(R)-4'-Phosphopantothenoyl]-L-cysteine carboxy-lyase, EC 4.1.1.36
   (R)-4'-Phosphopantothenoyl-L-cysteine + H+ → Phosphopantetheine + CO2  (cytosol)
   Genes: ssut:TL13_1094

8. ATP:pantothenate 4'-phosphotransferase, EC 2.7.1.33
   N-Pantothenoylcysteine + ATP ⇌ ADP + H+ + (R)-4'-Phosphopantothenoyl-L-cysteine  (cytosol)
   Genes: ssw:SSGZ1_0959

9. CoA:apo-[acyl-carrier-protein] pantetheinephosphotransferase, EC 2.7.8.-, 2.7.8.7
   apo-ACP + CoA ⇌ Adenosine 3-5-bisphosphate + ACP  (cytosol)
   Genes: sgw:D7D53_06245

10. Acetolactate Synthase, EC 2.2.1.6
   2 Pyruvate + H+ → ALCTT + CO2  (cytosol)
   Genes: srp:SSUST1_1773 or sst:SSUST3_1736

11. 2,3-Dihydroxy-3-Methylbutanoate:Nadp+ Oxidoreductase (Isomerizing), EC 1.1.1.86
   NADPH + H+ + ALCTT ⇌ NADP + 2,3-Dihydroxy-isovalerate  (cytosol)
   Genes: srp:SSUST1_1772

12. 2,3-Dihydroxy-3-methylbutanoate hydro-lyase, EC 4.2.1.9
   2,3-Dihydroxy-isovalerate → H2O + 3-Methyl-2-oxobutanoate  (cytosol)
   Genes: sst:SSUST3_1742